Coenzyme metabolism > iron-sulfur cluster assembly machinery > plastidial SUF system > export machinery
Spirodela polyrhiza, MapMan bin assignment (MapMan store resource 545)

Identifier: 7.11.1.3
Parent bin: Coenzyme metabolism > iron-sulfur cluster assembly machinery > plastidial SUF system
Child terms with annotated genes: Coenzyme metabolism > iron-sulfur cluster assembly machinery > plastidial SUF system > export machinery > transfer factor (NEET) (1)

Coenzyme metabolism > iron-sulfur cluster assembly machinery > plastidial SUF system > export machinery > transfer factor (NEET) (1):
- spipo1g0092600
